3',5'-cyclic AMP degradation in Rissa tridactyla

Class: Purine metabolism. Proteins placed by automatic annotation (unreviewed entries).

Sub-pathway: AMP from 3',5'-cyclic AMP
Step 1 of 1: 3',5'-cyclic-AMP phosphodiesterase (EC 3.1.4.53). Genes: Pde4b_1 (RISTRI_R10153, A0A7L3SXY5), Pde4c (RISTRI_R08304, A0A7L3T6M9), Pde4d (RISTRI_R13632, A0A7L3T8E8), Pde8b (RISTRI_R11744, A0A7L3TDE1)
  3',5'-cyclic AMP + H2O = AMP + H(+) [RHEA:25277]
